Carbohydrate-active enzymes of one genome, by CAZy family (locus or protein name [GenBank protein]).
Glycoside Hydrolases (GH) in 20 proteins; GlycosylTransferases (GT) in 24 proteins; Carbohydrate Esterases (CE) in 4 proteins; Carbohydrate-Binding Modules (CBM) in 5 proteins

GH3
  DIW83_16810 [AWL20556.1]
GH23
  DIW83_04440 [AWL21066.1]
  DIW83_04460 [AWL18332.1]
  DIW83_18430 [AWL20841.1]
  DIW83_14790 [AWL20200.1]
  DIW83_02375 [AWL17973.1]
GH23+CBM50+CBM50+CBM50+CBM50+CBM50+CBM50+CBM50+CBM50
  DIW83_13545 [AWL19975.1]
GH24
  DIW83_06280 [AWL18664.1]
  DIW83_10570 [AWL19436.1]
  DIW83_14750 [AWL20192.1]
GH25
  DIW83_18380 [AWL20831.1]
GH103
  DIW83_06215 (MltB) [AWL18651.1]
  DIW83_19325 [AWL21251.1]
GH104
  DIW83_03830 [AWL18225.1]
GH108
  DIW83_03845 [AWL18228.1]
  DIW83_05990 [AWL18611.1]
  DIW83_12650 [AWL19815.1]
GHnc
  DIW83_04990 (MltG) [AWL18428.1]
  DIW83_06210 [AWL18650.1]
GT2
  DIW83_02995 [AWL18081.1]
  DIW83_07250 (PgaC) [AWL18833.1]
  DIW83_19025 [AWL20941.1]
  DIW83_05200 [AWL18462.1]
  DIW83_06790 [AWL18752.1]
  DIW83_14160 (PgaC) [AWL20084.1]
  DIW83_04685 [AWL18373.1]
GT4
  DIW83_19020 [AWL20940.1]
  DIW83_03000 [AWL18082.1]
  DIW83_19010 [AWL20938.1]
  DIW83_19005 [AWL20937.1]
  DIW83_17135 [AWL20615.1]
  DIW83_16800 [AWL20554.1]
GT19
  DIW83_09950 [AWL19322.1]
GT20
  DIW83_15185 (fragment) [AWL21196.1]
GT25
  DIW83_03010 [AWL18084.1]
GT28
  DIW83_00740 (MurG) [AWL17680.1]
GT30
  DIW83_00855 [AWL17703.1]
GT32
  DIW83_03020 [AWL18086.1]
GT51
  DIW83_06430 (MrcB) [AWL18692.1]
  DIW83_01490 [AWL21027.1]
  DIW83_13910 (MtgA) [AWL20038.1]
GT119
  DIW83_06220 [AWL18652.1]
  DIW83_18100 (FtsW) [AWL20778.1]
CE4
  DIW83_07245 (PgaB) [AWL18832.1]
  DIW83_00665 (PuuE) [AWL17667.1]
CE4+GH153
  DIW83_14165 (PgaB) [AWL20085.1]
CE11
  DIW83_00770 [AWL17686.1]
CBM50
  DIW83_18500 [AWL20850.1]
  DIW83_05495 [AWL18519.1]
  DIW83_15095 [AWL20257.1]
  DIW83_00590 [AWL17654.1]

Together, these records describe Acinetobacter nosocomialis NCTC 8102.